AGORA2 Parasporobacterium paucivorans DSM 15970: Butanoate metabolism
Organism: Parasporobacterium paucivorans DSM 15970
9 reactions and 7 genes.
Reactions are grouped by the subsystem they have in other AGORA2 strains.

reaction | equation | compartment | EC | gene rule | PMID
ACOAD1i: acyl-CoA dehydrogenase (butanoyl-CoA) | crotonoyl-CoA(4-) + proton + Nicotinamide adenine dinucleotide - reduced -> Butanoyl-CoA + Nicotinamide adenine dinucleotide | cytoplasm | - | BUA79_RS00605 | -
BCOAACT: butyrate---acetoacetate CoA-transferase | Acetoacetate + Butanoyl-CoA <-> Acetoacetyl-CoA + Butyrate | cytoplasm | 2.8.3.9 | BUA79_RS02075 or BUA79_RS02070 | -
PHPB2i: acetoacetyl-CoA reductase reversible | Acetoacetyl-CoA + proton + Nicotinamide adenine dinucleotide phosphate - reduced -> (S)-3-hydroxybutanoyl-CoA(4-) + Nicotinamide adenine dinucleotide phosphate | cytoplasm | - | BUA79_RS00610 or BUA79_RS02095 | -
3HBCOAE: (S)-3-Hydroxybutanoyl-coa[c] 3-epimerase | (S)-3-hydroxybutanoyl-CoA(4-) <-> (R)-3-hydroxybutanoyl-CoA(4-) | cytoplasm | 5.1.2.3 | - | -
BUTKr: Butyrate kinase, reversible | ATP + Butyrate <-> ADP + Butanoyl phosphate | cytoplasm | 2.7.2.7 | BUA79_RS05470 | -
PBUTT: Phosphate butyryltransferase (EC 2.3.1.19) | Butanoyl-CoA + hydrogenphosphate <-> Butanoyl phosphate + Coenzyme A | cytoplasm | 2.3.1.19 | BUA79_RS05475 | -
BTCOAACCOAT: Butyryl-CoA:acetate CoA-transferase | Acetate + Butanoyl-CoA -> Acetyl-CoA + Butyrate | cytoplasm | 2.8.3.8 | - | -
BTCOADH: Conversion of crotonoyl-CoA to butyryl-CoA by Bcd-Etf complex | crotonoyl-CoA(4-) + Oxidized ferredoxin + 2 proton + 2 Nicotinamide adenine dinucleotide - reduced <-> Butanoyl-CoA + Reduced ferredoxin + 2 Nicotinamide adenine dinucleotide | cytoplasm | - | - | -
FDNADOX_H: Ferredoxin:NAD oxidoreductase, generating a proton motive force | Reduced ferredoxin [cytoplasm] + Nicotinamide adenine dinucleotide [cytoplasm] <-> Oxidized ferredoxin [cytoplasm] + proton [extracellular] + Nicotinamide adenine dinucleotide - reduced [cytoplasm] | several | 1.18.1.3 | - | -

Genes: BUA79_RS00605, BUA79_RS02075, BUA79_RS02070, BUA79_RS05470, BUA79_RS05475, BUA79_RS00610, BUA79_RS02095